Organism: Leptospira ilyithenensis. Proteins placed by automatic annotation (unreviewed entries).

Member: ethanolamine ammonia-lyase (EC 4.3.1.7). Genes: eutC (EHS11_04265, A0A4R9LR23), eutB (EHS11_04270, A0A4R9LTH4)
  ethanolamine = acetaldehyde + NH4(+) [RHEA:15313]

Pathway: ethanolamine degradation (amine and polyamine degradation) in Leptospira ilyithenensis.
